Carbohydrate metabolism > nucleotide sugar biosynthesis > GDP-D-mannose biosynthesis
Vaccinium macrocarpon, MapMan bin assignment (PLAZA 5.0)

Identifier: 3.13.1
Parent bin: Carbohydrate metabolism > nucleotide sugar biosynthesis
Child terms with annotated genes: Carbohydrate metabolism > nucleotide sugar biosynthesis > GDP-D-mannose biosynthesis > GDP-D-mannose pyrophosphorylase (VTC1) (1); Carbohydrate metabolism > nucleotide sugar biosynthesis > GDP-D-mannose biosynthesis > GDP-D-mannose pyrophosphorylase activator (KONJAC) (2); Carbohydrate metabolism > nucleotide sugar biosynthesis > GDP-D-mannose biosynthesis > GDP-D-mannose pyrophosphohydrolase (NUDT9) (1)

Carbohydrate metabolism > nucleotide sugar biosynthesis > GDP-D-mannose biosynthesis > GDP-D-mannose pyrophosphorylase (VTC1) (1):
- vmacro10214

Carbohydrate metabolism > nucleotide sugar biosynthesis > GDP-D-mannose biosynthesis > GDP-D-mannose pyrophosphorylase activator (KONJAC) (2):
vmacro05786, vmacro16585

Carbohydrate metabolism > nucleotide sugar biosynthesis > GDP-D-mannose biosynthesis > GDP-D-mannose pyrophosphohydrolase (NUDT9) (1):
- vmacro03125
